Organism: Oropetium thomaeum
Source: MapMan bin assignment (PLAZA 5.0)

Genes assigned to this bin (7):
Ot_Chr7_g23123, Ot_Chr4_g07909, Ot_Chr4_gn35494, Ot_Chr9_gn39607, Ot_Chr4_gn35036, Ot_Chr7_g23125, Ot_Chr10_g18239

MapMan bin: Protein modification > glycosylation > O-linked glycosylation > hydroxyproline O-linked glycosylation > hydroxyproline-O-galactosyltransferase (GALT)
Identifier: 18.1.2.1.5
Parent bin: Protein modification > glycosylation > O-linked glycosylation > hydroxyproline O-linked glycosylation
